Organism: Daucus carota
Source: MapMan bin assignment (PLAZA 5.0)

Genes assigned to this bin (2):
- DCAR_009057
- DCAR_013596

MapMan bin: Protein biosynthesis > ribosome biogenesis > small ribosomal subunit (SSU) > SSU proteome > component RPS2
Identifier: 17.1.3.1.2
Parent bin: Protein biosynthesis > ribosome biogenesis > small ribosomal subunit (SSU) > SSU proteome
